EMBL GEMs Herpetosiphon geysericola DSM 7119: Aromatic Compound degradation
Organism: Herpetosiphon geysericola DSM 7119
10 reactions and 3 genes.
The model file names no subsystems; reactions are grouped by the subsystem or pathway that their identifiers have in BiGG, VMH, KEGG or MetaCyc, so a group may be only a fragment of its pathway.

1. 3-hydroxypimeloyl-CoA dehydrogenase (3HOPCD), EC 1.1.1.35
   NAD+ + 3-Hydroxypimelyl-CoA <=> H+ + NADH + 3-Oxopimeloyl-CoA  (cytosol)
   Genes: WP_054533685.1

2. Oxopimelylcoa:glutarylcoa acyltransferase (OGCOAAT), EC 2.3.1.16
   CoA + 3-Oxopimeloyl-CoA <=> Acetyl-CoA + 5 H+ + Glutaryl-CoA  (cytosol)
   Genes: WP_054532829.1

3. 4-hydroxybenzoate--coenzyme A ligase (BCOALIG2), EC 6.2.1.27
   4-Hydroxybenzoate + ATP + CoA => AMP + Diphosphate + 4 hydroxybenoyl CoA  (cytosol)

4. Succinyl:4-hydroxybenzoate CoA transferase (SUCBZT2)
   4-Hydroxybenzoate + Succinyl-CoA <=> Succinate + 4 hydroxybenoyl CoA  (cytosol)
   Genes: WP_054533412.1

5. Succinyl:benzoate CoA transferase (SUCBZT1)
   4 H+ + Succinyl-CoA + Benzoate <=> Succinate + Benzoyl-CoA  (cytosol)
   Genes: WP_054533412.1

6. BenzoylCoA reductase (Ech associated, periplasm) 6 protons (BCR6pp)
   6 H+ [periplasm] + Benzoyl-CoA [cytosol] + Ferredoxin (reduced form 4:2) [cytosol] <=> 4 H+ [cytosol] + Cyclohexa-1,5-dienecarbonyl-CoA [cytosol] + Ferredoxin (oxidized form 4:2) [cytosol]

7. Cyclohexa-1,5-dienecarbonyl-CoA hydro-lyase (CHDCCH), EC 4.2.1.100
   H2O + Cyclohexa-1,5-dienecarbonyl-CoA <=> 6-Hydroxycyclohex-1-ene-1-carboxyl-CoA  (cytosol)

8. 6-hydroxycyclohex-1-ene-1-carbonyl CoA dehydrogenase (HOCCD), EC 1.1.1.368
   NAD+ + 6-Hydroxycyclohex-1-ene-1-carboxyl-CoA <=> 5 H+ + NADH + 6-oxocyclohex-1-ene-1-carboxyl-CoA  (cytosol)

9. Benzoylsuccinyl-CoA thiolase (BSCT)
   CoA + 4 H+ + O-Succinylbenzoyl-CoA <=> Succinyl-CoA + Benzoyl-CoA  (cytosol)

10. 6-oxo-cyclohex-1-ene-carbonyl-CoA hydrolase (OCHCCH), EC 3.7.1.21
   3-Hydroxypimelyl-CoA => 4 H+ + 2 H2O + 6-oxocyclohex-1-ene-1-carboxyl-CoA  (cytosol)

Genes: WP_054533685.1, WP_054532829.1, WP_054533412.1